Pathway: Purine metabolism - Veillonella orientalis
KEGG pathway vor00230
Organism: Veillonella orientalis (Prokaryotes > Bacteria > other Bacillota > Veillonella)
Derived from the reference map by orthology, which does not show that the pathway is active here.
Class: Metabolism > Nucleotide metabolism

## Guanine ribonucleotide biosynthesis, IMP => GDP,GTP (module M00050, complete in this genome)
Step 1: IMP => Xanthosine 5'-phosphate. IMP + NAD+ + H2O <=> Xanthosine 5'-phosphate + NADH + H+ (R01130, EC 1.1.1.205). Catalysed by IMP dehydrogenase: guaB (VEIS_08020).
Step 2: Xanthosine 5'-phosphate => GMP. ATP + Xanthosine 5'-phosphate + Ammonia <=> AMP + Diphosphate + GMP (R01230, EC 6.3.5.2). Catalysed by GMP synthase (glutamine-hydrolysing): guaA (VEIS_01740), yfeJ (VEIS_04440). Alternatively: ATP + Xanthosine 5'-phosphate + L-Glutamine + H2O <=> AMP + Diphosphate + GMP + L-Glutamate (R01231, EC 6.3.5.2). Catalysed by GMP synthase (glutamine-hydrolysing): guaA, yfeJ.
Step 3: GMP <=> GDP. ATP + GMP <=> ADP + GDP (R00332, EC 2.7.4.8). Catalysed by guanylate kinase: VEIS_05910.
Step 4: GDP <=> GTP. ATP + GDP <=> ADP + GTP (R00330, EC 2.7.4.6). Catalysed by nucleoside-diphosphate kinase: VEIS_06510.

## Adenine ribonucleotide biosynthesis, IMP => ADP,ATP (module M00049, complete in this genome)
Step 1: IMP => N6-(1,2-Dicarboxyethyl)-AMP. GTP + IMP + L-Aspartate <=> GDP + Orthophosphate + N6-(1,2-Dicarboxyethyl)-AMP (R01135, EC 6.3.4.4). Catalysed by adenylosuccinate synthase: purA (VEIS_17830).
Step 2: N6-(1,2-Dicarboxyethyl)-AMP => AMP. N6-(1,2-Dicarboxyethyl)-AMP <=> Fumarate + AMP (R01083, EC 4.3.2.2). Catalysed by adenylosuccinate lyase: purB (VEIS_17850).
Step 3: AMP <=> ADP. ATP + AMP <=> 2 ADP (R00127, EC 2.7.4.3). Catalysed by adenylate kinase: VEIS_14540.
Step 4: ADP <=> ATP. ATP + NDP <=> ADP + Nucleoside triphosphate (R00331, EC 2.7.4.6). Catalysed by nucleoside-diphosphate kinase: VEIS_06510.

## Deoxyribonucleotide biosynthesis, ADP/GDP/CDP/UDP => dATP/dGTP/dCTP/dUTP (module M00053, complete in this genome)
Step 1: ADP => dADP. dADP + Thioredoxin disulfide + H2O <=> Thioredoxin + ADP (R02017, EC 1.17.4.1). Catalysed by ribonucleoside-diphosphate reductase alpha chain: nrdE (VEIS_16190); ribonucleoside-diphosphate reductase beta chain: nrdF (VEIS_16200).
Step 2: dADP <=> dATP. ATP + dADP <=> ADP + dATP (R01137, EC 2.7.4.6). Catalysed by nucleoside-diphosphate kinase: VEIS_06510.
Step 3: New starting compound: GDP => dGDP. dGDP + Thioredoxin disulfide + H2O <=> GDP + Thioredoxin (R02019, EC 1.17.4.1). Catalysed by ribonucleoside-diphosphate reductase alpha chain: nrdE; ribonucleoside-diphosphate reductase beta chain: nrdF.
Step 4: dGDP <=> dGTP. ATP + dGDP <=> ADP + dGTP (R01857, EC 2.7.4.6). Catalysed by nucleoside-diphosphate kinase: VEIS_06510.
Step 5: New starting compound: CDP => dCDP. dCDP + Thioredoxin disulfide + H2O <=> Thioredoxin + CDP (R02024, EC 1.17.4.1). Catalysed by ribonucleoside-diphosphate reductase alpha chain: nrdE; ribonucleoside-diphosphate reductase beta chain: nrdF.
Step 6: dCDP => dCTP. ATP + dCDP <=> ADP + dCTP (R02326, EC 2.7.4.6). Catalysed by nucleoside-diphosphate kinase: VEIS_06510.
Step 7: New starting compound: UDP => dUDP. dUDP + Thioredoxin disulfide + H2O <=> Thioredoxin + UDP (R02018, EC 1.17.4.1). Catalysed by ribonucleoside-diphosphate reductase alpha chain: nrdE; ribonucleoside-diphosphate reductase beta chain: nrdF.
Step 8: dUDP => dUTP. ATP + dUDP <=> ADP + dUTP (R02331, EC 2.7.4.6). Catalysed by nucleoside-diphosphate kinase: VEIS_06510.

## De novo purine biosynthesis, PRPP + glutamine => IMP (module M00048, partly present)
Step 1: 5-Phospho-alpha-D-ribose 1-diphosphate + L-Glutamine => 5-Phosphoribosylamine. 5-Phosphoribosylamine + Diphosphate + L-Glutamate <=> L-Glutamine + 5-Phospho-alpha-D-ribose 1-diphosphate + H2O (R01072, EC 2.4.2.14). Catalysed by amidophosphoribosyltransferase: VEIS_03490.
Step 2: 5-Phosphoribosylamine => 5'-Phosphoribosylglycinamide. ATP + 5-Phosphoribosylamine + Glycine <=> ADP + Orthophosphate + 5'-Phosphoribosylglycinamide (R04144, EC 6.3.4.13). Catalysed by phosphoribosylamine---glycine ligase: purD (VEIS_03530).
Step 3: 5'-Phosphoribosylglycinamide => 5'-Phosphoribosyl-N-formylglycinamide. 10-Formyltetrahydrofolate + 5'-Phosphoribosylglycinamide <=> Tetrahydrofolate + 5'-Phosphoribosyl-N-formylglycinamide (R04325, EC 2.1.2.2). Catalysed by phosphoribosylglycinamide formyltransferase 1: purN (VEIS_03510).
Step 4: 5'-Phosphoribosyl-N-formylglycinamide => 2-(Formamido)-N1-(5'-phosphoribosyl)acetamidine. ATP + 5'-Phosphoribosyl-N-formylglycinamide + L-Glutamine + H2O <=> ADP + Orthophosphate + 2-(Formamido)-N1-(5'-phosphoribosyl)acetamidine + L-Glutamate (R04463, EC 6.3.5.3). Catalysed by phosphoribosylformylglycinamidine synthase: VEIS_03420.
Step 5: 2-(Formamido)-N1-(5'-phosphoribosyl)acetamidine => Aminoimidazole ribotide. ATP + 2-(Formamido)-N1-(5'-phosphoribosyl)acetamidine <=> ADP + Orthophosphate + Aminoimidazole ribotide (R04208, EC 6.3.3.1). Catalysed by phosphoribosylformylglycinamidine cyclo-ligase: purM (VEIS_03500).
Step 6: Aminoimidazole ribotide => 5-Carboxyamino-1-(5-phospho-D-ribosyl)imidazole. Reaction R07404. No gene is listed for this step.
Step 7: 5-Carboxyamino-1-(5-phospho-D-ribosyl)imidazole <=> 1-(5-Phospho-D-ribosyl)-5-amino-4-imidazolecarboxylate (R07405, EC 5.4.99.18). Catalysed by 5-(carboxyamino)imidazole ribonucleotide mutase: VEIS_03470.
Step 8: 1-(5-Phospho-D-ribosyl)-5-amino-4-imidazolecarboxylate <=> 1-(5'-Phosphoribosyl)-5-amino-4-(N-succinocarboxamide)-imidazole. ATP + 1-(5-Phospho-D-ribosyl)-5-amino-4-imidazolecarboxylate + L-Aspartate <=> ADP + Orthophosphate + 1-(5'-Phosphoribosyl)-5-amino-4-(N-succinocarboxamide)-imidazole (R04591, EC 6.3.2.6). Catalysed by phosphoribosylaminoimidazole-succinocarboxamide synthase: purC (VEIS_03480).
Step 9: 1-(5'-Phosphoribosyl)-5-amino-4-(N-succinocarboxamide)-imidazole <=> 1-(5'-Phosphoribosyl)-5-amino-4-imidazolecarboxamide. 1-(5'-Phosphoribosyl)-5-amino-4-(N-succinocarboxamide)-imidazole <=> Fumarate + 1-(5'-Phosphoribosyl)-5-amino-4-imidazolecarboxamide (R04559, EC 4.3.2.2). Catalysed by adenylosuccinate lyase: purB.
Step 10: 1-(5'-Phosphoribosyl)-5-amino-4-imidazolecarboxamide => 1-(5'-Phosphoribosyl)-5-formamido-4-imidazolecarboxamide. 10-Formyltetrahydrofolate + 1-(5'-Phosphoribosyl)-5-amino-4-imidazolecarboxamide <=> Tetrahydrofolate + 1-(5'-Phosphoribosyl)-5-formamido-4-imidazolecarboxamide (R04560, EC 2.1.2.3). Catalysed by phosphoribosylaminoimidazolecarboxamide formyltransferase / IMP cyclohydrolase: purH (VEIS_03520).
Step 11: 1-(5'-Phosphoribosyl)-5-formamido-4-imidazolecarboxamide <=> IMP. IMP + H2O <=> 1-(5'-Phosphoribosyl)-5-formamido-4-imidazolecarboxamide (R01127, EC 3.5.4.10). Catalysed by phosphoribosylaminoimidazolecarboxamide formyltransferase / IMP cyclohydrolase: purH.

## Adenine ribonucleotide degradation, AMP => Urate (module M00958, partly present)
Step 1: AMP => IMP. Reaction R00181. No gene is listed for this step.
Step 2: IMP => Inosine. IMP + H2O <=> Inosine + Orthophosphate (R01126, EC 3.1.3.5). Catalysed by 5'/3'-nucleotidase: surE (VEIS_07970).
Step 3: From the substrate of step 1: AMP => Adenosine. AMP + H2O <=> Adenosine + Orthophosphate (R00183, EC 3.1.3.5). Catalysed by 5'/3'-nucleotidase: surE.
Step 4: Adenosine => Inosine. Adenosine + H2O <=> Inosine + Ammonia (R01560, EC 3.5.4.4). Catalysed by purine-nucleoside/S-methyl-5'-thioadenosine phosphorylase / adenosine deaminase: VEIS_14110.
Step 5: Inosine <=> Hypoxanthine. Inosine + Orthophosphate <=> Hypoxanthine + alpha-D-Ribose 1-phosphate (R01863, EC 2.4.2.1). Catalysed by purine-nucleoside/S-methyl-5'-thioadenosine phosphorylase / adenosine deaminase: VEIS_14110.
Step 6: Hypoxanthine => Xanthine. Reaction R01768 or R01769. No gene is listed for this step.
Step 7: Xanthine => Urate. Reaction R02103 or R02107. No gene is listed for this step.

## Guanine ribonucleotide degradation, GMP => Urate (module M00959, partly present)
Step 1: GMP => Guanosine. GMP + H2O <=> Guanosine + Orthophosphate (R01227, EC 3.1.3.5). Catalysed by 5'/3'-nucleotidase: surE.
Step 2: Guanosine <=> Guanine. Guanosine + Orthophosphate <=> Guanine + alpha-D-Ribose 1-phosphate (R02147, EC 2.4.2.1). Catalysed by purine-nucleoside/S-methyl-5'-thioadenosine phosphorylase / adenosine deaminase: VEIS_14110.
Step 3: Guanine => Xanthine. Guanine + H2O <=> Xanthine + Ammonia (R01676, EC 3.5.4.3). Catalysed by guanine deaminase: guaD (VEIS_13100).
Step 4: Xanthine => Urate. Reaction R02103 or R02107. No gene is listed for this step.

## Further reactions
- D-Ribose 5-phosphate => 5-Phospho-alpha-D-ribose 1-diphosphate. ATP + D-Ribose 5-phosphate <=> AMP + 5-Phospho-alpha-D-ribose 1-diphosphate (R01049, EC 2.7.6.1). Catalysed by ribose-phosphate pyrophosphokinase: VEIS_12150.
- Hypoxanthine => IMP. IMP + Diphosphate <=> Hypoxanthine + 5-Phospho-alpha-D-ribose 1-diphosphate (R01132, EC 2.4.2.8). Catalysed by hypoxanthine phosphoribosyltransferase: VEIS_13190.
- dAMP <=> dADP. ATP + dAMP <=> ADP + dADP (R01547, EC 2.7.4.3). Catalysed by adenylate kinase: VEIS_14540.
- dAMP <=> Deoxyadenosine. dAMP + H2O <=> Deoxyadenosine + Orthophosphate (R02088, EC 3.1.3.5, 3.1.3.89). Catalysed by 5'/3'-nucleotidase: surE; 5'-deoxynucleotidase: yfbR (VEIS_02650).
- Adenosine <=> Adenine. Adenosine + Orthophosphate <=> Adenine + alpha-D-Ribose 1-phosphate (R01561, EC 2.4.2.1). Catalysed by purine-nucleoside/S-methyl-5'-thioadenosine phosphorylase / adenosine deaminase: VEIS_14110.
- Xanthine => Xanthosine 5'-phosphate. Xanthosine 5'-phosphate + Diphosphate <=> Xanthine + 5-Phospho-alpha-D-ribose 1-diphosphate (R02142, EC 2.4.2.22, 2.4.2.8). Catalysed by hypoxanthine phosphoribosyltransferase: VEIS_13190; xanthine phosphoribosyltransferase: xpt (VEIS_03440).
- Xanthosine 5'-phosphate => Xanthosine. Xanthosine 5'-phosphate + H2O <=> Xanthosine + Orthophosphate (R02719, EC 3.1.3.5). Catalysed by 5'/3'-nucleotidase: surE.
- Carbamoyl phosphate => HCO3- + Ammonia. ATP + Ammonia + HCO3- <=> ADP + Carbamoyl phosphate + H2O (R00150, EC 2.7.2.2). Catalysed by carbamate kinase: yqeA (VEIS_10290).
- P1,P4-Bis(5'-adenosyl)tetraphosphate => ADP. P1,P4-Bis(5'-adenosyl)tetraphosphate + H2O <=> 2 ADP (R00125, EC 3.6.1.41). Catalysed by bis(5'-nucleosyl)-tetraphosphatase (symmetrical): VEIS_05650.
- ATP => dATP. ATP + Formate <=> dATP + CO2 + H2O (R11634, EC 1.1.98.6). Catalysed by ribonucleoside-triphosphate reductase (formate): VEIS_11370.
- GMP => IMP. IMP + Ammonia + NADP+ <=> GMP + NADPH + H+ (R01134, EC 1.7.1.7). Catalysed by GMP reductase: guaC (VEIS_05130).
- Guanine => GMP. GMP + Diphosphate <=> Guanine + 5-Phospho-alpha-D-ribose 1-diphosphate (R01229, EC 2.4.2.22, 2.4.2.8). Catalysed by hypoxanthine phosphoribosyltransferase: VEIS_13190; xanthine phosphoribosyltransferase: xpt.
- dGTP => dGMP. dGTP + H2O <=> dGMP + Diphosphate (R01855, EC 3.6.1.-). Catalysed by XTP/dITP diphosphohydrolase: VEIS_04300.
- dGMP <=> Deoxyguanosine. dGMP + H2O <=> Deoxyguanosine + Orthophosphate (R01968, EC 3.1.3.5, 3.1.3.89). Catalysed by 5'/3'-nucleotidase: surE; 5'-deoxynucleotidase: yfbR.
- dGMP <=> dGDP. ATP + dGMP <=> ADP + dGDP (R02090, EC 2.7.4.8). Catalysed by guanylate kinase: VEIS_05910.
- N6-Succino-2-amino-2'-deoxyadenylate => dZMP. N6-Succino-2-amino-2'-deoxyadenylate <=> dZMP + Fumarate (R12851, EC 4.3.2.2). Catalysed by adenylosuccinate lyase: purB.
- dZMP => dZDP. dZMP + ATP <=> dZDP + ADP (R12852, EC 2.7.4.8). Catalysed by guanylate kinase: VEIS_05910.
- dZDP => dZTP. dZDP + ATP <=> dZTP + ADP (R12853, EC 2.7.4.6). Catalysed by nucleoside-diphosphate kinase: VEIS_06510.
- dGTP => Deoxyguanosine. dGTP + H2O <=> Deoxyguanosine + Triphosphate (R01856, EC 3.1.5.1). Catalysed by dGTPase: VEIS_08060.
- GTP => Guanosine 3'-diphosphate 5'-triphosphate. ATP + GTP <=> AMP + Guanosine 3'-diphosphate 5'-triphosphate (R00429, EC 2.7.6.5). Catalysed by GTP diphosphokinase / guanosine-3',5'-bis(diphosphate) 3'-diphosphatase: VEIS_09690.
- Guanosine 3'-diphosphate 5'-triphosphate <=> Guanosine 3',5'-bis(diphosphate). Guanosine 3'-diphosphate 5'-triphosphate + H2O <=> Guanosine 3',5'-bis(diphosphate) + Orthophosphate (R03409, EC 3.6.1.11, 3.6.1.40). Catalysed by exopolyphosphatase / guanosine-5'-triphosphate,3'-diphosphate pyrophosphatase: VEIS_12040, VEIS_12050, VEIS_13210.
- Guanosine 3',5'-bis(diphosphate) <=> GDP. Guanosine 3',5'-bis(diphosphate) + H2O <=> GDP + Diphosphate (R00336, EC 3.1.7.2). Catalysed by GTP diphosphokinase / guanosine-3',5'-bis(diphosphate) 3'-diphosphatase: VEIS_09690.
- GTP => dGTP. GTP + Formate <=> dGTP + CO2 + H2O (R11633, EC 1.1.98.6). Catalysed by ribonucleoside-triphosphate reductase (formate): VEIS_11370.
- IDP <=> ITP. ATP + IDP <=> ADP + ITP (R00722, EC 2.7.4.6). Catalysed by nucleoside-diphosphate kinase: VEIS_06510.
- ITP => IMP. ITP + H2O <=> IMP + Diphosphate (R00720, EC 3.6.1.66). Catalysed by XTP/dITP diphosphohydrolase: VEIS_04300.
- ADP-ribose => D-Ribose 5-phosphate. ADP-ribose + H2O <=> AMP + D-Ribose 5-phosphate (R01054, EC 3.6.1.13, 3.6.1.-). Catalysed by ADP-ribose diphosphatase: VEIS_05230.
- alpha-D-Ribose 1-phosphate <=> D-Ribose 5-phosphate (R01057, EC 5.4.2.2, 5.4.2.7). Catalysed by phosphoglucomutase: pgm (VEIS_15290); phosphopentomutase: deoB (VEIS_05240).
- XTP => Xanthosine 5'-phosphate. XTP + H2O <=> Xanthosine 5'-phosphate + Diphosphate (R02720, EC 3.6.1.66). Catalysed by XTP/dITP diphosphohydrolase: VEIS_04300.
- dIDP <=> dITP. ATP + dIDP <=> ADP + dITP (R03530, EC 2.7.4.6). Catalysed by nucleoside-diphosphate kinase: VEIS_06510.
- dITP => 2'-Deoxyinosine 5'-phosphate. dITP + H2O <=> 2'-Deoxyinosine 5'-phosphate + Diphosphate (R03531, EC 3.6.1.66). Catalysed by XTP/dITP diphosphohydrolase: VEIS_04300.
- 3'-AMP => Adenosine. 3'-AMP + H2O <=> Adenosine + Orthophosphate (R01562, EC 3.1.3.6). Catalysed by 5'/3'-nucleotidase: surE.
- Guanosine 3'-phosphate => Guanosine. Guanosine 3'-phosphate + H2O <=> Guanosine + Orthophosphate (R02148, EC 3.1.3.6). Catalysed by 5'/3'-nucleotidase: surE.

## Modules complete in this genome
- Adenine ribonucleotide biosynthesis, IMP => ADP,ATP (M00049)
- Guanine ribonucleotide biosynthesis, IMP => GDP,GTP (M00050)
- Deoxyribonucleotide biosynthesis, ADP/GDP/CDP/UDP => dATP/dGTP/dCTP/dUTP (M00053)
- PRPP biosynthesis, ribose-5P => PRPP (M00005)
